Predicted complex C19orf44-GABPA-GABPB1-GRIN3A and others
Organism: Homo sapiens
Complex Portal accession: CPX-22036

Components:
- TPD52L2 (Tumor protein D54, UniProt O43399)
- GRIN3B (Glutamate receptor ionotropic, NMDA 3B, UniProt O60391)
- RARRES1 (Retinoic acid receptor responder protein 1, UniProt P49788)
- TPD52 (Tumor protein D52, UniProt P55327)
- GABPA (GA-binding protein alpha chain, UniProt Q06546)
- GABPB1 (GA-binding protein subunit beta-1, UniProt Q06547)
- TPD52L1 (Tumor protein D53, UniProt Q16890)
- TDRD7 (Tudor domain-containing protein 7, UniProt Q8NHU6)
- GRIN3A (Glutamate receptor ionotropic, NMDA 3A, UniProt Q8TCU5)
- TPD52L3 (Tumor protein D55, UniProt Q96J77)
- C19orf44 (Uncharacterized protein C19orf44, UniProt Q9H6X5)

hu.MAP: huMAP3_11787.1
Evidence: machine learning method evidence used in automatic assertion (ECO:0008004)